AGORA2 Leptotrichia hofstadii DSM 21651, a genome-scale metabolic model of Leptotrichia hofstadii DSM 21651: subsystems with one or two reactions
Reactions are grouped by the subsystem they have in other AGORA2 strains.

- acyl carrier protein + Acetyl-CoA <-> Acetyl-ACP + CoA in the cytoplasm. Acetyl Coenzyme A Acp Transacylase (EC 2.3.1.38), encoded by G402_RS0111790 and G402_RS0109660.
- acyl carrier protein + Malonyl-CoA <-> CoA + Malonyl-[acyl-carrier protein] in the cytoplasm. Malonyl Coenzyme A-Acp Transacylase (EC 2.3.1.85), encoded by G402_RS0111800.
Subsystem: Fatty acid oxidation

- L-cysteinylglycine + H2O -> L-cysteine + Glycine in the cytoplasm. Alanyl Aminopeptidase (Cys-Gly) (EC 3.4.11.1, 3.4.11.2, 3.4.11.23, 3.4.13.-, 3.4.13.18), encoded by G402_RS0102065 or G402_RS0109125 or G402_RS0106480.
- L-cysteinylglycine + L-glutamate -> Reduced glutathione + H2O in the cytoplasm. Gamma-glutamyltransferase (EC 2.3.2.2), no gene assigned.
Subsystem: Glutathione metabolism

- L-ascorbate-6-phosphate + H2O -> 3-keto-L-gulonate-6-phosphate + H+ in the cytoplasm. L-ascorbate 6-phosphate lactonase (EC 3.1.1.-), encoded by G402_RS0102125.
Subsystem: Ascorbate and aldarate metabolism

- Holocarboxylase (biotin covalent bound to Lys residue of apoC) + ATP + Bicarbonate -> ADP + Carboxybiotin-carboxyl-carrier protein + H+ + phosphate in the cytoplasm. biotin-carboxyl-carrier-protein:carbon-dioxide ligase (ADP-forming), encoded by G402_RS0111495 and unknown genes and G402_RS0104435.
Subsystem: Biotin metabolism

- dTTP + D-Glucose 1-phosphate + H+ -> dTDP-glucose(2-) + Diphosphate in the cytoplasm. Glucose-1-Phosphate Thymidylyltransferase (EC 2.7.7.24), encoded by G402_RS0102485.
- dTDP-glucose(2-) -> dTDP-4-dehydro-6-deoxy-alpha-D-glucose(2-) + H2O in the cytoplasm. DTDPglucose 4, 6-Dehydratase (EC 4.2.1.46), encoded by G402_RS0103890.
Subsystem: Nucleotide sugar metabolism

- L-Glutamyl-tRNA(Glu) + H+ + NADPH -> L-Glutamate 1-semialdehyde + NADP+ + tRNA (Glu) in the cytoplasm. glutamyl-tRNA reductase (EC 1.2.1.70), encoded by G402_RS0102910.
- ATP + L-glutamate + tRNA (Glu) -> AMP + L-Glutamyl-tRNA(Glu) + Diphosphate in the cytoplasm. Glutamyl-tRNA synthetase (EC 6.1.1.17), encoded by G402_RS0108220.
Subsystem: tRNA Charging

- CO2 + H2O <-> H+ + Bicarbonate in the cytoplasm. Carboxylic Acid Dissociation (EC 4.2.1.1), no gene assigned.
Subsystem: Miscellaneous

- H+ + Oxaloacetate -> CO2 + Pyruvate in the cytoplasm. Oxaloacetate Decarboxylase (EC 1.1.1.38, 1.1.1.40, 4.1.1.-, 4.1.1.3), encoded by G402_RS0102675 or G402_RS0102655.
Subsystem: Unassigned

- H2O + Diphosphate -> H+ + 2 phosphate in the cytoplasm. Inorganic Diphosphatase (EC 3.6.1.1), encoded by G402_RS0103395 or G402_RS0106545.
Subsystem: Oxidative phosphorylation

- H2O + Raffinose -> D-Fructose + Melibiose in the cytoplasm. raffinose hydrolyzing enzyme (EC 3.2.1.26), encoded by G402_RS0112100.
Subsystem: Plant polysaccharide degradation

- ATP + Lipoate <-> lipoyl-AMP(1-) + Diphosphate in the cytoplasm. RE1944 (EC 2.3.1.65), encoded by G402_RS0110275.
Subsystem: Lipoate metabolism

- 2 H+ + 2 superoxide -> Hydrogen peroxide + O2 in the cytoplasm. Superoxide Dismutase (EC 1.15.1.1), encoded by G402_RS0107555.
- Hydrogen peroxide + Reduced thioredoxin -> 2 H2O + Oxidized thioredoxin in the cytoplasm. hydrogen peroxide reductase (thioredoxin) (EC 1.11.1.7), encoded by G402_RS0110780 or G402_RS0100700 or G402_RS0107340 or G402_RS0100890.
Subsystem: ROS detoxification

- ATP + L-cysteine + 1-deoxy-D-xylulose 5-phosphate + L-tyrosine -> 4-Hydroxy-benzyl alcohol + 4-Methyl-5-(2-phosphoethyl)-thiazole + L-alanine + AMP + CO2 + H2O + H+ + Diphosphate in the cytoplasm. thiazole phosphate synthesis, encoded by unknown genes and G402_RS0104715 and unknown genes.
- ATP + Thiamin -> AMP + H+ + Thiamine diphosphate in the cytoplasm. Thiamin Pyrophosphokinase (Ec 2.7.6.2), encoded by G402_RS0105205.
Subsystem: Thiamine metabolism

- H2O + Peptide-L-methionine + Oxidized thioredoxin <-> Peptide-L-methionine (R)-S-oxide + Reduced thioredoxin in the cytoplasm. Peptide-methionine thioredoxin-disulfide S-oxidoreductase, encoded by G402_RS0102130 or G402_RS0100530.
Subsystem: Others